Pathway: Pantothenate and CoA biosynthesis - Paenilisteria weihenstephanensis
KEGG pathway lwi00770
Organism: Paenilisteria weihenstephanensis (Prokaryotes > Bacteria > Bacilli > Paenilisteria)
The steps and any description are KEGG's general ones. This genome's genes are matched to them by orthology.
Class: Metabolism > Metabolism of cofactors and vitamins

## Pantothenate biosynthesis, valine/L-aspartate => pantothenate (module M00119, complete in this genome)
1) L-Valine <=> 3-Methyl-2-oxobutanoic acid. L-Valine + 2-Oxoglutarate <=> 3-Methyl-2-oxobutanoic acid + L-Glutamate (R01214, EC 2.6.1.42). Catalysed by branched-chain amino acid aminotransferase: UE46_05615.
2) 3-Methyl-2-oxobutanoic acid => 2-Dehydropantoate. 5,10-Methylenetetrahydrofolate + 3-Methyl-2-oxobutanoic acid + H2O <=> Tetrahydrofolate + 2-Dehydropantoate (R01226, EC 2.1.2.11). Catalysed by 3-methyl-2-oxobutanoate hydroxymethyltransferase: UE46_06995.
3) 2-Dehydropantoate <=> (R)-Pantoate. (R)-Pantoate + NADP+ <=> 2-Dehydropantoate + NADPH + H+ (R02472, EC 1.1.1.169). Catalysed by 2-dehydropantoate 2-reductase: UE46_12005, UE46_06425.
4) New starting compound: L-Aspartate => beta-Alanine. L-Aspartate <=> beta-Alanine + CO2 (R00489, EC 4.1.1.11). Catalysed by aspartate 1-decarboxylase: UE46_07005.
5) (R)-Pantoate + beta-Alanine => Pantothenate. ATP + (R)-Pantoate + beta-Alanine <=> AMP + Diphosphate + Pantothenate (R02473, EC 6.3.2.1). Catalysed by pantoate--beta-alanine ligase: UE46_07000.

## Coenzyme A biosynthesis, pantothenate => CoA (module M00120, complete in this genome)
1) Pantothenate => D-4'-Phosphopantothenate. ATP + Pantothenate <=> ADP + D-4'-Phosphopantothenate (R03018, EC 2.7.1.33). Catalysed by type I pantothenate kinase: UE46_06005; type III pantothenate kinase: UE46_01355.
2) D-4'-Phosphopantothenate => (R)-4'-Phosphopantothenoyl-L-cysteine. CTP + D-4'-Phosphopantothenate + L-Cysteine <=> CMP + Diphosphate + (R)-4'-Phosphopantothenoyl-L-cysteine (R04231, EC 6.3.2.5). Catalysed by phosphopantothenoylcysteine decarboxylase / phosphopantothenate---cysteine ligase: UE46_07470.
3) (R)-4'-Phosphopantothenoyl-L-cysteine => Pantetheine 4'-phosphate. (R)-4'-Phosphopantothenoyl-L-cysteine <=> Pantetheine 4'-phosphate + CO2 (R03269, EC 4.1.1.36). Catalysed by phosphopantothenoylcysteine decarboxylase / phosphopantothenate---cysteine ligase: UE46_07470.
4) Pantetheine 4'-phosphate <=> Dephospho-CoA. ATP + Pantetheine 4'-phosphate <=> Diphosphate + Dephospho-CoA (R03035, EC 2.7.7.3). Catalysed by pantetheine-phosphate adenylyltransferase: coaD (UE46_06400).
5) Dephospho-CoA => CoA. ATP + Dephospho-CoA <=> ADP + CoA (R00130, EC 2.7.1.24). Catalysed by dephospho-CoA kinase: UE46_09645.

## Further reactions
CoA + Apo-[acyl-carrier protein] => Acyl-carrier protein + Adenosine 3',5'-bisphosphate. CoA + Apo-[acyl-carrier protein] <=> Adenosine 3',5'-bisphosphate + Acyl-carrier protein (R01625, EC 2.7.8.7). Catalysed by holo-[acyl-carrier protein] synthase: UE46_04925.
Pyruvate => (S)-2-Acetolactate. (S)-2-Acetolactate + CO2 <=> 2 Pyruvate (R00226, EC 2.2.1.6). Catalysed by acetolactate synthase I/II/III large subunit: UE46_06585, UE46_04360; acetolactate synthase I/III small subunit: UE46_06580.
(S)-2-Acetolactate => (R)-2,3-Dihydroxy-3-methylbutanoate. (R)-2,3-Dihydroxy-3-methylbutanoate + NADP+ <=> (S)-2-Acetolactate + NADPH + H+ (R04439, EC 1.1.1.86). Catalysed by ketol-acid reductoisomerase: UE46_06575.
(R)-2,3-Dihydroxy-3-methylbutanoate => 3-Methyl-2-oxobutanoic acid. (R)-2,3-Dihydroxy-3-methylbutanoate <=> 3-Methyl-2-oxobutanoic acid + H2O (R04441, EC 4.2.1.9). Catalysed by dihydroxy-acid dehydratase: UE46_06590.
Pantetheine => Pantetheine 4'-phosphate. ATP + Pantetheine <=> ADP + Pantetheine 4'-phosphate (R02971, EC 2.7.1.33). Catalysed by type I pantothenate kinase: UE46_06005; type III pantothenate kinase: UE46_01355.
N-((R)-Pantothenoyl)-L-cysteine => (R)-4'-Phosphopantothenoyl-L-cysteine. ATP + N-((R)-Pantothenoyl)-L-cysteine <=> ADP + (R)-4'-Phosphopantothenoyl-L-cysteine (R04391, EC 2.7.1.33). Catalysed by type I pantothenate kinase: UE46_06005; type III pantothenate kinase: UE46_01355.

## Modules complete in this genome
Valine/isoleucine biosynthesis, pyruvate => valine / 2-oxobutanoate => isoleucine (M00019)
Pantothenate biosynthesis, valine/L-aspartate => pantothenate (M00119)
Coenzyme A biosynthesis, pantothenate => CoA (M00120)
